Polyprenyl Metabolism in Nocardiopsis kunsanensis DSM 44524
Subsystem of EMBL GEMs Nocardiopsis kunsanensis DSM 44524, a genome-scale metabolic model of Nocardiopsis kunsanensis DSM 44524. It holds 4 reactions and 1 gene.
The model file names no subsystems; reactions are grouped by the subsystem or pathway that their identifiers have in BiGG, VMH, KEGG or MetaCyc, so a group may be only a fragment of its pathway.

- Farnesyl diphosphate + 7 Isopentenyl diphosphate → 7 Diphosphate + (E,E,E,E,E,E,E,Z,Z) Decaprenyl diphosphate in the cytosol. DCPDPS, no gene assigned.
- Isopentenyl diphosphate + (E,E,E,E,E,E,E,Z,Z) Decaprenyl diphosphate → Diphosphate + Undecaprenyl diphosphate in the cytosol. UDPDPS2, encoded by WP_017575322.1.
- Farnesyl diphosphate + 7 Isopentenyl diphosphate → 7 Diphosphate + All trans Decaprenyl diphosphate in the cytosol. Decaprenyl synthase (EC 2.5.1.91), no gene assigned.
- Isopentenyl diphosphate + All trans Decaprenyl diphosphate → Diphosphate + Undecaprenyl diphosphate in the cytosol. Undecaprenyl-diphosphate synthase, encoded by WP_017575322.1.